A KEGG organism pathway
Organism: Microbacterium suwonense (Prokaryotes > Bacteria > Actinomycetota > Microbacterium)
The steps and any description are KEGG's general ones. This genome's genes are matched to them by orthology.

## Reaction sequence 1 (genes listed for only part of it)
1) 3,4-Dihydroxyphenylacetate <=> 2-Hydroxy-5-carboxymethylmuconate semialdehyde. Reaction R03303. No gene is listed for this step.
2) 2-Hydroxy-5-carboxymethylmuconate semialdehyde <=> 5-Carboxymethyl-2-hydroxymuconate. 2-Hydroxy-5-carboxymethylmuconate semialdehyde + NAD+ + H2O <=> 5-Carboxymethyl-2-hydroxymuconate + NADH + H+ (R04418, EC 1.2.1.60). Catalysed by 5-carboxymethyl-2-hydroxymuconic-semialdehyde dehydrogenase: GCM10025863_16510.
3) 5-Carboxymethyl-2-hydroxymuconate => 5-Carboxy-2-oxohept-3-enedioate. Reaction R04379. No gene is listed for this step.
4) 5-Carboxy-2-oxohept-3-enedioate => 2-Hydroxyhepta-2,4-dienedioate. 5-Carboxy-2-oxohept-3-enedioate <=> 2-Hydroxyhepta-2,4-dienedioate + CO2 (R04380, EC 4.1.1.68). Catalysed by 5-oxopent-3-ene-1,2,5-tricarboxylate decarboxylase / 2-hydroxyhepta-2,4-diene-1,7-dioate isomerase: GCM10025863_16490.
5) 2-Hydroxyhepta-2,4-dienedioate <=> 2-Oxohept-3-enedioate. 2-Oxohept-3-enedioate <=> 2-Hydroxyhepta-2,4-dienedioate (R04134, EC 5.3.3.-). Catalysed by 5-oxopent-3-ene-1,2,5-tricarboxylate decarboxylase / 2-hydroxyhepta-2,4-diene-1,7-dioate isomerase: GCM10025863_16490.

## Further reactions
L-Tyrosine <=> 3-(4-Hydroxyphenyl)pyruvate. L-Tyrosine + 2-Oxoglutarate <=> 3-(4-Hydroxyphenyl)pyruvate + L-Glutamate (R00734, EC 2.6.1.1, 2.6.1.9). Catalysed by aspartate aminotransferase: GCM10025863_32630; histidinol-phosphate aminotransferase: hisC (GCM10025863_04040), pat (GCM10025863_26830).
2-Hydroxyhepta-2,4-dienedioate => 2,4-Dihydroxyhept-2-enedioate. 2-Hydroxyhepta-2,4-dienedioate + H2O <=> 2,4-Dihydroxyhept-2-enedioate (R06897, EC 4.2.1.-). Catalysed by 2-oxo-hept-3-ene-1,7-dioate hydratase: hpcG (GCM10025863_16530).
2,4-Dihydroxyhept-2-enedioate => Succinate semialdehyde. Succinate semialdehyde + Pyruvate <=> 2,4-Dihydroxyhept-2-enedioate (R01647, EC 4.1.2.52). Catalysed by 4-hydroxy-2-oxoheptanedioate aldolase: GCM10025863_07780, hpcH (GCM10025863_16540), GCM10025863_18930.
Succinate semialdehyde => Succinate. Succinate semialdehyde + NAD+ + H2O <=> Succinate + NADH + H+ (R00713, EC 1.2.1.16). Catalysed by succinate-semialdehyde dehydrogenase / glutarate-semialdehyde dehydrogenase: GCM10025863_32720, GCM10025863_32730, GCM10025863_00060, GCM10025863_00070.
Succinate semialdehyde => Succinate. Succinate semialdehyde + NADP+ + H2O <=> Succinate + NADPH + H+ (R00714, EC 1.2.1.16, 1.2.1.79). Catalysed by succinate-semialdehyde dehydrogenase / glutarate-semialdehyde dehydrogenase: GCM10025863_32720, GCM10025863_32730, GCM10025863_00060, GCM10025863_00070.
2-Oxohept-3-enedioate => 2,4-Dihydroxyhept-2-enedioate. 2-Oxohept-3-enedioate + H2O <=> 2,4-Dihydroxyhept-2-enedioate (R04132, EC 4.2.1.-). Catalysed by 2-oxo-hept-3-ene-1,7-dioate hydratase: hpcG.

This pathway is Tyrosine metabolism - Microbacterium suwonense.
KEGG pathway msuw00350
Class: Metabolism > Amino acid metabolism
